7,8-dihydroneopterin triphosphate biosynthesis in Thalassobacillus cyri

Class: Cofactor biosynthesis. Proteins placed by automatic annotation (unreviewed entries).

Sub-pathway: 7,8-dihydroneopterin triphosphate from GTP
Step 1 of 1: GTP cyclohydrolase I (EC 3.5.4.16). Genes: folE2 (SAMN05421743_11972, A0A1H4GWY9)
  GTP + H2O = 7,8-dihydroneopterin 3'-triphosphate + formate + H(+) [RHEA:17473]
